Organism: Capsicum annuum
Source: MapMan bin assignment (PLAZA 5.0)

Genes assigned to this bin (2):
- CAN.G855.32
- CAN.G500.17

MapMan bin: Lipid metabolism > lipid degradation > sphingolipid degradation > glucosylceramidase (GCD)
Identifier: 5.7.5.1
Parent bin: Lipid metabolism > lipid degradation > sphingolipid degradation
